Dimethylallyl diphosphate biosynthesis in Bacteroides cellulosilyticus CL02T12C19

Class: Isoprenoid biosynthesis. Proteins placed by automatic annotation (unreviewed entries).

Sub-pathway: dimethylallyl diphosphate from (2E)-4-hydroxy-3-methylbutenyl diphosphate
Step 1 of 1: 4-hydroxy-3-methylbut-2-enyl diphosphate reductase (EC 1.17.7.4). Genes: ispH (HMPREF1062_05022, I9ETV9)
  dimethylallyl diphosphate + 2 oxidized [2Fe-2S]-[ferredoxin] + H2O = (2E)-4-hydroxy-3-methylbut-2-enyl diphosphate + 2 reduced [2Fe-2S]-[ferredoxin] + 2 H(+) [RHEA:24825]
  isopentenyl diphosphate + 2 oxidized [2Fe-2S]-[ferredoxin] + H2O = (2E)-4-hydroxy-3-methylbut-2-enyl diphosphate + 2 reduced [2Fe-2S]-[ferredoxin] + 2 H(+) [RHEA:24488]
